Lipoate biosynthesis in Candidatus Woesearchaeota archaeon

Genome GCA_016432305.1 (Other_Archaea); 1 of 3 orthologous groups present.

- LplA, Lipoate-protein ligase A (COG0095; EC 6.3.1.20): HYS32_00690 (QQG38966.1, 274 aa)
  L-lysyl-[lipoyl-carrier protein] + (R)-lipoate + ATP = N(6)-[(R)-lipoyl]-L-lysyl-[lipoyl-carrier protein] + AMP + diphosphate + H(+)
Not found in this genome: LipA (COG0320), LipB (COG0321)
